Organism: Flavobacterium petrolei. Proteins placed by automatic annotation (unreviewed entries).

Sub-pathway: L-cysteine from L-serine
Step 2 of 2: cysteine synthase (EC 2.5.1.47). Genes: cysM (DR871_014085, A0A482THW5)
  O-acetyl-L-serine + hydrogen sulfide = L-cysteine + acetate [RHEA:14829]

Pathway: L-cysteine biosynthesis (amino-acid biosynthesis) in Flavobacterium petrolei.
